EMBL GEMs Devosia enhydra ATCC 23634: Vitamins and Cofactor Biosynthesis
Organism: Devosia enhydra ATCC 23634
3 reactions and 3 genes.
The model file names no subsystems; reactions are grouped by the subsystem or pathway that their identifiers have in BiGG, VMH, KEGG or MetaCyc, so a group may be only a fragment of its pathway.

reaction | equation | compartment | EC | gene rule | PMID
Acyl Carrier Protein Synthase | CoA + H2O → 2 H+ + Pantetheine 4'-phosphate + Adenosine 3',5'-bisphosphate | cytosol | 3.6.1.- | WP_084603305.1 | -
Oxygen Independent coproporphyrinogen-III oxidase | 2 S-Adenosyl-L-methionine + Coproporphyrinogen III + 2 NADPH + 2 Ferredoxin (oxidized form 4:2) → 2 CO2 + 2 5'-Deoxyadenosine + 2 H+ + 2 L-Methionine + 2 NADP+ + Protoporphyrinogen IX + 2 Ferredoxin (reduced form 4:2) | cytosol | - | WP_072344633.1 | -
Phosphopantothenate-cysteine ligase | D-4'-Phosphopantothenate + CTP + L-Cysteine → N-((R)-4-Phosphopantothenoyl)-L-cysteine + CDP + H+ + Phosphate | cytosol | 6.3.2.5 | WP_072346085.1 | -